A KEGG organism pathway
Organism: Arcobacter suis (Prokaryotes > Bacteria > Campylobacterota > Arcobacter)
Projected from a reference pathway through KEGG orthologs, so not all of it need apply to this organism.

## Reactions
- 5-Oxoproline => L-Glutamate. ATP + 5-Oxoproline + 2 H2O <=> ADP + Orthophosphate + L-Glutamate (R00251, EC 3.5.2.9). Catalysed by 5-oxoprolinase (ATP-hydrolysing) subunit A: ASUIS_1778.
- Glutathione => Glutathione disulfide. Hydrogen peroxide + 2 Glutathione <=> Glutathione disulfide + 2 H2O (R00274, EC 1.11.1.9). Catalysed by glutathione peroxidase: ASUIS_0941.
- Cys-Gly => Glycine + L-Cysteine. Cys-Gly + H2O <=> L-Cysteine + Glycine (R00899, EC 3.4.11.1, 3.4.13.-). Catalysed by leucyl aminopeptidase: ASUIS_0762; dipeptidase D: pepD (ASUIS_1402).
- R-S-Cysteinylglycine => S-Substituted L-cysteine + Glycine. R-S-Cysteinylglycine + H2O <=> S-Substituted L-cysteine + Glycine (R04951, EC 3.4.11.1, 3.4.13.-). Catalysed by leucyl aminopeptidase: ASUIS_0762; dipeptidase D: pepD.
- NADP+ => NADPH. Isocitrate + NADP+ <=> 2-Oxoglutarate + CO2 + NADPH + H+ (R00267, EC 1.1.1.42). Catalysed by isocitrate dehydrogenase: icd (ASUIS_1234).
- Putrescine => Spermidine. S-Adenosylmethioninamine + Putrescine <=> 5'-Methylthioadenosine + Spermidine (R01920, EC 2.5.1.16). Catalysed by spermidine synthase: speE (ASUIS_0134).
- Cadaverine => Aminopropylcadaverine. S-Adenosylmethioninamine + Cadaverine <=> 5'-Methylthioadenosine + Aminopropylcadaverine (R08359, EC 2.5.1.16). Catalysed by spermidine synthase: speE.

Name of this pathway: Glutathione metabolism - Arcobacter suis
KEGG pathway asui00480
Class: Metabolism > Metabolism of other amino acids
